A KEGG organism pathway
Organism: Intestinibacillus sp. NTUH-41-i26 (Prokaryotes > Bacteria > Clostridia > Intestinibacillus)
Projected from a reference pathway through KEGG orthologs, so not all of it need apply to this organism.

## Genes
* RX717_08560: MraY family glycosyltransferase [K02851; EC 2.7.8.33, 2.7.8.35]
* RX717_05960: MBOAT family O-acyltransferase [K19294]
* epsC (RX717_01580): serine O-acetyltransferase EpsC [K00640; EC 2.3.1.30]

Name of this pathway: Exopolysaccharide biosynthesis - Intestinibacillus sp. NTUH-41-i26
KEGG pathway int00543
Class: Metabolism > Glycan biosynthesis and metabolism

Extracellular polysaccharides or exopolysaccharides (EPS) are diverse macromolecules synthesized by microorganisms and secreted into the surrounding environment. Major parts of biofilms for bacterial communities are formed by exopolysaccharides, such as colonic acid, alginate, Psl polysaccharide, poly-N-acetyl-glucosamine and vibrio polysaccharide. Other examples of EPSs include amylovoran and stewartan in plant-pathogenic bacteria, as well as industrially used xanthan.
